# Photosynthesis > photophosphorylation > chlororespiration > NADH dehydrogenase-like (NDH) complex > membrane subcomplex M

Organism: Spirodela polyrhiza
Source: MapMan bin assignment (MapMan store resource 545)

Photosynthesis > photophosphorylation > chlororespiration > NADH dehydrogenase-like (NDH) complex > membrane subcomplex M > component NdhA (1):
yp_004769684.1

Photosynthesis > photophosphorylation > chlororespiration > NADH dehydrogenase-like (NDH) complex > membrane subcomplex M > component NdhB (2):
yp_004769672.1, yp_004769689.1

Photosynthesis > photophosphorylation > chlororespiration > NADH dehydrogenase-like (NDH) complex > membrane subcomplex M > component NdhC (1):
- yp_004769635.1

Photosynthesis > photophosphorylation > chlororespiration > NADH dehydrogenase-like (NDH) complex > membrane subcomplex M > component NdhD (2):
- yp_004769679.1
- yp_009092044.1

Photosynthesis > photophosphorylation > chlororespiration > NADH dehydrogenase-like (NDH) complex > membrane subcomplex M > component NdhE (1):
yp_004769681.1

Photosynthesis > photophosphorylation > chlororespiration > NADH dehydrogenase-like (NDH) complex > membrane subcomplex M > component NdhF (1):
yp_004769676.1

Photosynthesis > photophosphorylation > chlororespiration > NADH dehydrogenase-like (NDH) complex > membrane subcomplex M > component NdhG (1):
- yp_004769682.1

Identifier: 1.1.8.1.1
Parent bin: Photosynthesis > photophosphorylation > chlororespiration > NADH dehydrogenase-like (NDH) complex
Child terms with annotated genes: Photosynthesis > photophosphorylation > chlororespiration > NADH dehydrogenase-like (NDH) complex > membrane subcomplex M > component NdhA (1); Photosynthesis > photophosphorylation > chlororespiration > NADH dehydrogenase-like (NDH) complex > membrane subcomplex M > component NdhB (2); Photosynthesis > photophosphorylation > chlororespiration > NADH dehydrogenase-like (NDH) complex > membrane subcomplex M > component NdhC (1); Photosynthesis > photophosphorylation > chlororespiration > NADH dehydrogenase-like (NDH) complex > membrane subcomplex M > component NdhD (2); Photosynthesis > photophosphorylation > chlororespiration > NADH dehydrogenase-like (NDH) complex > membrane subcomplex M > component NdhE (1); Photosynthesis > photophosphorylation > chlororespiration > NADH dehydrogenase-like (NDH) complex > membrane subcomplex M > component NdhF (1); Photosynthesis > photophosphorylation > chlororespiration > NADH dehydrogenase-like (NDH) complex > membrane subcomplex M > component NdhG (1)
